Protoporphyrin-IX biosynthesis in Zopfia rhizophila CBS 207.26

Class: Porphyrin-containing compound metabolism. Proteins placed by automatic annotation (unreviewed entries).

Sub-pathway: 5-aminolevulinate from glycine
Step 1 of 1: 5-aminolevulinate synthase (EC 2.3.1.37). Genes: K469DRAFT_645263 (A0A6A6DEY7)
  succinyl-CoA + glycine + H(+) = 5-aminolevulinate + CO2 + CoA [RHEA:12921]

Sub-pathway: coproporphyrinogen-III from 5-aminolevulinate
Step 1 of 4: porphobilinogen synthase (EC 4.2.1.24). Genes: K469DRAFT_709091 (A0A6A6E394)
  2 5-aminolevulinate = porphobilinogen + 2 H2O + H(+) [RHEA:24064]
Step 2 of 4: hydroxymethylbilane synthase (EC 2.5.1.61). Genes: K469DRAFT_699692 (A0A6A6EFM3)
  4 porphobilinogen + H2O = hydroxymethylbilane + 4 NH4(+) [RHEA:13185]
Step 4 of 4: uroporphyrinogen decarboxylase (EC 4.1.1.37). Genes: K469DRAFT_748899 (A0A6A6EAX0)
  uroporphyrinogen III + 4 H(+) = coproporphyrinogen III + 4 CO2 [RHEA:19865]
  uroporphyrinogen I + 4 H(+) = coproporphyrinogen I + 4 CO2 [RHEA:31239]

Sub-pathway: protoporphyrin-IX from protoporphyrinogen-IX
Step 1 of 1: protoporphyrinogen oxidase (EC 1.3.3.4). Genes: K469DRAFT_681927 (A0A6A6EY03)
  protoporphyrinogen IX + 3 O2 = protoporphyrin IX + 3 H2O2 [RHEA:25576]

Not placed at a step:
Other members. Genes: K469DRAFT_669179 (A0A6A6DYR0), K469DRAFT_722637 (A0A6A6EZ35)
